Methylamine degradation in Hyphomonas pacifica

Class: One-carbon metabolism. Proteins placed by automatic annotation (unreviewed entries).

Other members. Genes: HY3_04350 (A0A062TVP0)
